AGORA2 Porphyromonas asaccharolytica PR426713P I: Nucleotide salvage pathway
Organism: Porphyromonas asaccharolytica PR426713P I
3 reactions and 3 genes.
Reactions are grouped by the subsystem they have in other AGORA2 strains.

1. Guanine Phosphoribosyltransferase, EC 2.4.2.22, 2.4.2.7, 2.4.2.8
   Guanine + 5-Phospho-alpha-D-ribose 1-diphosphate => GMP + Diphosphate  (cytoplasm)
   Genes: HMPREF9294_RS02045

2. Hypoxanthine Phosphoribosyltransferase (Hypoxanthine), EC 2.4.2.8
   Hypoxanthine + 5-Phospho-alpha-D-ribose 1-diphosphate => IMP + Diphosphate  (cytoplasm)
   Genes: HMPREF9294_RS02045

3. uracil phosphoribosyltransferase, EC 2.4.2.9
   5-Phospho-alpha-D-ribose 1-diphosphate + uracil => Diphosphate + UMP  (cytoplasm)
   Genes: unknown gene and (HMPREF9294_RS01200 or WP_004330467.1)

Genes: HMPREF9294_RS02045, HMPREF9294_RS01200, WP_004330467.1